Organism: Rattus norvegicus (translated from human by orthology)
Evidence: text mining, prediction, high-throughput screens or automatic expansion of pathway diagrams; not curated as such by hand

Text-mined or predicted regulation:
1. A6JJR8 acts on [this gene product] [NetworKIN; PMID 17570479]
2. Egf acts on [this gene product] [BEL-Large-Corpus; PMID 17081983]
3. F7FJ32 acts on [this gene product] [NetworKIN; PMID 17570479]
4. Prkdc acts on [this gene product] [NetworKIN; PMID 17570479]
5. Rps6ka3 acts on [this gene product] [NetworKIN; PMID 17570479]
6. E2f4 regulates transcription of [this gene product] [HTRIdb, PAZAR, DoRothEA confidence D; PMID 17531812]
7. Transcription factors without a cited paper, each regulates transcription of [this gene product]: A0A8I5ZMQ8, Ets1, Hnf4a, Mitf [PAZAR, DoRothEA confidence D]; A0A8I5ZPH2, A6JL80, Sp4, Usf2 [ReMap, DoRothEA confidence D]; A6HJD2, Egr1, Gtf2b, Taf1, Zfp263 [ENCODE-proximal]

Target: Matr3
Identifier: A0A0G2JSR7